Organism: Parvibaculum sedimenti. Proteins placed by automatic annotation (unreviewed entries).

Sub-pathway: ADP-L-glycero-beta-D-manno-heptose from D-glycero-beta-D-manno-heptose 7-phosphate
Step 1 of 4: D-glycero-beta-D-manno-heptose-7-phosphate kinase (EC 2.7.1.167); D-glycero-beta-D-manno-heptose 1-phosphate adenylyltransferase (EC 2.7.7.70). Genes: rfaE1 (F2P47_06400, A0A6N6VM97)
  D-glycero-beta-D-manno-heptose 7-phosphate + ATP = D-glycero-beta-D-manno-heptose 1,7-bisphosphate + ADP + H(+) [RHEA:27473]
  D-glycero-beta-D-manno-heptose 1-phosphate + ATP + H(+) = ADP-D-glycero-beta-D-manno-heptose + diphosphate [RHEA:27465]

Pathway: ADP-L-glycero-beta-D-manno-heptose biosynthesis (nucleotide-sugar biosynthesis) in Parvibaculum sedimenti.
